Organism: Mus musculus (translated from human by orthology)
Modification: phosphorylation
Evidence: text mining, prediction, high-throughput screens or automatic expansion of pathway diagrams; not curated as such by hand; the effect may be indirect

Proteins and sites reported downstream:
Dnm1l: Ser616 [Sparser; PMID 23939908, 28648983]; Ser622 [Sparser; PMID 23939908, 28648983]

Upstream protein: Zfp42